L-methionine biosynthesis via de novo pathway in Peptococcus niger

Class: Amino-acid biosynthesis. Proteins placed by automatic annotation (unreviewed entries).

Sub-pathway: L-homoserine from L-aspartate
Step 1 of 3: aspartate kinase (EC 2.7.2.4). Genes: SAMN04489866_1074 (A0A1G6XJ54)
  L-aspartate + ATP = 4-phospho-L-aspartate + ADP [RHEA:23776]
Step 2 of 3: aspartate-semialdehyde dehydrogenase (EC 1.2.1.11). Genes: asd (SAMN04489866_101141, A0A1G6RW61)
  L-aspartate 4-semialdehyde + phosphate + NADP(+) = 4-phospho-L-aspartate + NADPH + H(+) [RHEA:24284]
Step 3 of 3: homoserine dehydrogenase (EC 1.1.1.3). Genes: SAMN04489866_1076 (A0A1G6XJ93)
  L-homoserine + NADP(+) = L-aspartate 4-semialdehyde + NADPH + H(+) [RHEA:15761]

Sub-pathway: O-acetyl-L-homoserine from L-homoserine
Step 1 of 1: homoserine O-acetyltransferase (EC 2.3.1.31). Genes: metAA (SAMN04489866_10229, A0A1G6T1A4)
  L-homoserine + acetyl-CoA = O-acetyl-L-homoserine + CoA [RHEA:13701]
